Pathway: Basal transcription factors - Ornithorhynchus anatinus (platypus)
KEGG pathway oaa03022
Organism: Ornithorhynchus anatinus (platypus) (Eukaryotes > Animals > Mammals > Monotremata)
The steps and any description are KEGG's general ones. This genome's genes are matched to them by orthology.
Class: Genetic Information Processing > Transcription

[Genes]
  100083158: TFIIA-alpha and beta-like factor-like [K03122]
  GTF2A1 (100091922): transcription initiation factor IIA subunit 1-like [K03122]
  GTF2A2 (100078479): transcription initiation factor IIA subunit 2-like [K03123]
  GTF2B (100076897): transcription initiation factor IIB-like [K03124]
  TBPL2 (100082878): TATA box-binding protein-like protein 2-like [K03120]
  TBPL1 (100075429): TATA box-binding protein-like protein 1-like [K03120]
  TBP (100091633): TATA-box-binding protein-like [K03120]
  100087158: transcription initiation factor TFIID subunit 1-like [K03125; EC 2.3.1.48, 2.7.11.1]
  TAF2 (100078775): TAF2 RNA polymerase II, TATA box binding protein (TBP)-associated factor, 150kDa [K03128]
  100073887: transcription initiation factor TFIID subunit 7-like [K03132]
  TAF7L (100082773): transcription initiation factor TFIID subunit 7-like [K03132]
  100073806: transcription initiation factor TFIID subunit 7-like [K03132]
  TAF8 (100088300): transcription initiation factor TFIID subunit 8-like [K14649]
  TAF3 (100085662): transcription initiation factor TFIID subunit 3-like [K14650]
  TAF5 (100081159): TAF5 RNA polymerase II, TATA box binding protein (TBP)-associated factor, 100kDa [K03130]
  TAF5L (100092867): TAF5-like RNA polymerase II p300/CBP-associated factor-associated factor 65 kDa subunit 5L-like [K03130]
  TAF4 (100074124): transcription initiation factor TFIID subunit 4-like [K03129]
  TAF4B (100681291): transcription initiation factor TFIID subunit 4B-like [K03129]
  TAF12 (100091154): transcription initiation factor TFIID subunit 12-like [K03126]
  TAF6 (100091361): transcription initiation factor TFIID subunit 6-like [K03131]
  AK6 (100081603): adenylate kinase isoenzyme 6-like [K14535]
  TAF11 (100089782): transcription initiation factor TFIID subunit 11-like [K03135]
  TAF15 (100089670): TATA-binding protein-associated factor 2N-like [K14651]
  GTF2E1 (100078968): general transcription factor IIE subunit 1-like [K03136]
  GTF2E2 (100091302): general transcription factor IIE subunit 2-like [K03137]
  GTF2F1 (100074259): general transcription factor IIF subunit 1-like [K03138]
  GTF2F2 (100083959): general transcription factor IIF subunit 2-like [K03139; EC 5.6.2.-]
  100092320: general transcription factor IIF subunit 2-like [K03139; EC 5.6.2.-]
  GTF2H1 (100078316): general transcription factor IIH subunit 1-like [K03141]
  GTF2H2 (100081699): general transcription factor IIH subunit 2-like [K03142]
  GTF2H3 (100076177): general transcription factor IIH subunit 3-like [K03143]
  100087746: general transcription factor IIH subunit 3-like [K03143]
  100090468: TFIIH basal transcription factor complex helicase XPD subunit-like [K10844; EC 5.6.2.3]
  GTF2H5 (100093552): general transcription factor IIH subunit 5-like [K10845]
  CDK7 (100074988): cyclin-dependent kinase 7-like [K02202; EC 2.7.11.22, 2.7.11.23]
  CCNH (100080058): cyclin-H-like [K06634]
  GTF2I (100079439): general transcription factor IIi [K03121]
  GTF2IRD1 (100082193): GTF2I repeat domain containing 1 [K03121]
